# Nicotinate and nicotinamide metabolism - Clostridium scindens
KEGG pathway csci00760
Organism: Clostridium scindens (Prokaryotes > Bacteria > Clostridia > Lachnoclostridium)
Genes are placed on KEGG's reference pathway by orthology. The organism may not use every step.
Class: Metabolism > Metabolism of cofactors and vitamins

NAD biosynthesis, aspartate => quinolinate => NAD (module M00115, complete in this genome)
1) L-Aspartate => Iminoaspartate. L-Aspartate + Oxygen <=> Iminoaspartate + Hydrogen peroxide (R00481, EC 1.4.3.16). Catalysed by L-aspartate oxidase: nadB (HDCHBGLK_00178).
2) Iminoaspartate => Quinolinate. Quinolinate + 2 H2O + Orthophosphate <=> Iminoaspartate + Glycerone phosphate (R04292, EC 2.5.1.72). Catalysed by quinolinate synthase: nadA (HDCHBGLK_00179).
3) Quinolinate => Nicotinate D-ribonucleotide. Nicotinate D-ribonucleotide + Diphosphate + CO2 <=> Quinolinate + 5-Phospho-alpha-D-ribose 1-diphosphate (R03348, EC 2.4.2.19). Catalysed by nicotinate-nucleotide pyrophosphorylase (carboxylating): nadC (HDCHBGLK_00177).
4) Nicotinate D-ribonucleotide <=> Deamino-NAD+. ATP + Nicotinate D-ribonucleotide <=> Diphosphate + Deamino-NAD+ (R03005, EC 2.7.7.18). Catalysed by nicotinate-nucleotide adenylyltransferase: nadD (HDCHBGLK_03051).
5) Deamino-NAD+ => NAD+. ATP + Deamino-NAD+ + L-Glutamine + H2O <=> AMP + Diphosphate + NAD+ + L-Glutamate (R00257, EC 6.3.5.1). Catalysed by NAD+ synthase (glutamine-hydrolysing): nadE_3 (HDCHBGLK_03386).

Further reactions
- Nicotinate D-ribonucleotide <=> Nicotinate. Nicotinate D-ribonucleotide + Diphosphate + ADP + Orthophosphate <=> Nicotinate + 5-Phospho-alpha-D-ribose 1-diphosphate + ATP + H2O + H+ (R01724, EC 6.3.4.21). Catalysed by nicotinate phosphoribosyltransferase: pncB2 (HDCHBGLK_01425).
- Nicotinate D-ribonucleotide => Nicotinate D-ribonucleoside. Nicotinate D-ribonucleotide + H2O <=> Nicotinate D-ribonucleoside + Orthophosphate (R03346, EC 3.1.3.5). Catalysed by 5'/3'-nucleotidase: surE (HDCHBGLK_01531).
- Nicotinate D-ribonucleoside <=> Nicotinate. Nicotinate D-ribonucleoside + Orthophosphate <=> Nicotinate + alpha-D-Ribose 1-phosphate + H+ (R02295, EC 2.4.2.1). Catalysed by purine-nucleoside phosphorylase: deoD_2 (HDCHBGLK_02844).
- Deamino-NAD+ => Nicotinate D-ribonucleotide. Deamino-NAD+ + H2O <=> AMP + Nicotinate D-ribonucleotide (R03004, EC 3.6.1.22). Catalysed by NAD+ diphosphatase: nudC (HDCHBGLK_03135).
- Nicotinamide => Nicotinate. Nicotinamide + H2O <=> Nicotinate + Ammonia (R01268, EC 3.5.1.19). Catalysed by nicotinamidase/pyrazinamidase: pncA (HDCHBGLK_03281).
- NAD+ => Nicotinamide D-ribonucleotide. NAD+ + H2O <=> AMP + Nicotinamide D-ribonucleotide (R00103, EC 3.6.1.22). Catalysed by NAD+ diphosphatase: nudC.
- Nicotinamide D-ribonucleotide <=> NAD+. ATP + Nicotinamide D-ribonucleotide <=> Diphosphate + NAD+ (R00137, EC 2.7.7.18). Catalysed by nicotinate-nucleotide adenylyltransferase: nadD.
- NAD+ => NADP+. ATP + NAD+ <=> ADP + NADP+ (R00104, EC 2.7.1.23). Catalysed by NAD+ kinase: nadK (HDCHBGLK_03105).
- NAD+ => Nicotinamide. NAD+ + Histone N6-acetyl-L-lysine + H2O <=> Nicotinamide + Histone-L-lysine + O-Acetyl-ADP-ribose + H+ (R10633, EC 2.3.1.286). Catalysed by NAD-dependent protein deacetylase/lipoamidase: cobB (HDCHBGLK_00599).
- NAD+ => Nicotinamide. NAD+ + Protein N6-acetyl-L-lysine + H2O <=> Nicotinamide + Protein lysine + O-Acetyl-ADP-ribose + H+ (R10634, EC 2.3.1.286). Catalysed by NAD-dependent protein deacetylase/lipoamidase: cobB.
- Nicotinamide D-ribonucleotide => Nicotinamide-beta-riboside. Nicotinamide D-ribonucleotide + H2O <=> Nicotinamide-beta-riboside + Orthophosphate (R02323, EC 3.1.3.5). Catalysed by 5'/3'-nucleotidase: surE.
- Nicotinamide-beta-riboside <=> Nicotinamide. Nicotinamide-beta-riboside + Orthophosphate <=> Nicotinamide + alpha-D-Ribose 1-phosphate (R02294, EC 2.4.2.1). Catalysed by purine-nucleoside phosphorylase: deoD_2.

Compounds on the reference map, across all species
NAD+; NADP+; Pyruvate; Succinate; L-Aspartate; Glycerone phosphate; Fumarate; Nicotinamide; Propanoate; Succinate semialdehyde; Nicotinate; 4-Aminobutanoate; Nicotinamide D-ribonucleotide; Nicotine; Deamino-NAD+; 2,3-Dimethylmaleate; 6-Hydroxynicotinate; (S)-6-Hydroxynicotine; 2,5-Dihydroxypyridine; Nicotinate D-ribonucleotide; 6-Hydroxypseudooxynicotine; Maleic acid; Maleamate; Methylitaconate; 1-Methylnicotinamide; 2-Methyleneglutarate; (R)-6-Hydroxynicotine; 2,6-Dihydroxypyridine; Nicotinamide-beta-riboside; 2,3,6-Trihydroxypyridine; (2R,3S)-2,3-Dimethylmalate; Quinolinate; 6-Oxo-1,4,5,6-tetrahydronicotinate; Nicotinurate; Iminoaspartate; Nicotinate D-ribonucleoside; N1-Methyl-2-pyridone-5-carboxamide; N1-Methyl-4-pyridone-5-carboxamide; 1-Methylpyrrolinium; 2,6-Dihydroxynicotinate; 2,6-Dihydroxypseudooxynicotine; 4-Methylaminobutyrate; 2,6-Dihydroxy-N-methylmyosmine; Blue pigment; 2-Formylglutarate; (R)-Nicotine; (S)-2-(Hydroxymethyl)glutarate; N-Formylmaleamic acid; 4-Oxo-1-(3-pyridyl)-1-butanone; 3-Succinoylpyridine; 6-Hydroxy-3-succinoylpyridine; Pseudooxynicotine; 3,3'-Bipyridine-2,2',5,5',6,6'-hexol; N-Methylmyosmine; 5-(6-Hydroxypyridin-3-yl)-1-methyl-3,4-dihydro-2H-pyrrol-1-ium

Modules complete in this genome
- NAD biosynthesis, aspartate => quinolinate => NAD (M00115)

Related pathways
- Citrate cycle (TCA cycle); Alanine, aspartate and glutamate metabolism; Tryptophan metabolism; Pyruvate metabolism; C5-Branched dibasic acid metabolism
